IMP biosynthesis via de novo pathway in Paenacidovorax caeni

Class: Purine metabolism. Proteins placed by automatic annotation (unreviewed entries).

Sub-pathway: IMP from 5-formamido-1-(5-phospho-D-ribosyl)imidazole-4-carboxamide
Step 1 of 1: IMP cyclohydrolase (EC 3.5.4.10); phosphoribosylaminoimidazolecarboxamide formyltransferase (EC 2.1.2.3). Genes: purH (SAMN04489707_1003160, A0A1I7FZA3)
  IMP + H2O = 5-formamido-1-(5-phospho-D-ribosyl)imidazole-4-carboxamide [RHEA:18445]
  (6R)-10-formyltetrahydrofolate + 5-amino-1-(5-phospho-beta-D-ribosyl)imidazole-4-carboxamide = 5-formamido-1-(5-phospho-D-ribosyl)imidazole-4-carboxamide + (6S)-5,6,7,8-tetrahydrofolate [RHEA:22192]

Sub-pathway: N(1)-(5-phospho-D-ribosyl)glycinamide from 5-phospho-alpha-D-ribose 1-diphosphate
Step 1 of 2: amidophosphoribosyltransferase (EC 2.4.2.14). Genes: purF (SAMN04489707_101424, A0A1I7I3Y0)
  5-phospho-beta-D-ribosylamine + L-glutamate + diphosphate = 5-phospho-alpha-D-ribose 1-diphosphate + L-glutamine + H2O [RHEA:14905]
Step 2 of 2: phosphoribosylamine--glycine ligase (EC 6.3.4.13). Genes: purD (SAMN04489707_101224, A0A1I7HRW1)
  5-phospho-beta-D-ribosylamine + glycine + ATP = N(1)-(5-phospho-beta-D-ribosyl)glycinamide + ADP + phosphate + H(+) [RHEA:17453]

Sub-pathway: N(2)-formyl-N(1)-(5-phospho-D-ribosyl)glycinamide from N(1)-(5-phospho-D-ribosyl)glycinamide (10-formyl THF route)
Step 1 of 1: phosphoribosylglycinamide formyltransferase 1 (EC 2.1.2.2). Genes: purN (SAMN04489707_101120, A0A1I7HKS3)
  N(1)-(5-phospho-beta-D-ribosyl)glycinamide + (6R)-10-formyltetrahydrofolate = N(2)-formyl-N(1)-(5-phospho-beta-D-ribosyl)glycinamide + (6S)-5,6,7,8-tetrahydrofolate + H(+) [RHEA:15053]

Sub-pathway: 5-amino-1-(5-phospho-D-ribosyl)imidazole from N(2)-formyl-N(1)-(5-phospho-D-ribosyl)glycinamide
Step 1 of 2: phosphoribosylformylglycinamidine synthase (EC 6.3.5.3). Genes: purL (SAMN04489707_101439, A0A1I7I4L5)
  N(2)-formyl-N(1)-(5-phospho-beta-D-ribosyl)glycinamide + L-glutamine + ATP + H2O = 2-formamido-N(1)-(5-O-phospho-beta-D-ribosyl)acetamidine + L-glutamate + ADP + phosphate + H(+) [RHEA:17129]
Step 2 of 2: phosphoribosylformylglycinamidine cyclo-ligase (EC 6.3.3.1). Genes: purM (SAMN04489707_101682, A0A1I7IHJ5)
  2-formamido-N(1)-(5-O-phospho-beta-D-ribosyl)acetamidine + ATP = 5-amino-1-(5-phospho-beta-D-ribosyl)imidazole + ADP + phosphate + H(+) [RHEA:23032]

Sub-pathway: 5-amino-1-(5-phospho-D-ribosyl)imidazole-4-carboxylate from 5-amino-1-(5-phospho-D-ribosyl)imidazole (N5-CAIR route)
Step 1 of 2: 5-(carboxyamino)imidazole ribonucleotide synthase (EC 6.3.4.18). Genes: purK (SAMN04489707_100263, A0A1I7FHC1)
  5-amino-1-(5-phospho-beta-D-ribosyl)imidazole + hydrogencarbonate + ATP = 5-carboxyamino-1-(5-phospho-D-ribosyl)imidazole + ADP + phosphate + 2 H(+) [RHEA:19317]
Step 2 of 2: 5-(carboxyamino)imidazole ribonucleotide mutase (EC 5.4.99.18). Genes: purE (SAMN04489707_100262, A0A1I7FH97)
  5-carboxyamino-1-(5-phospho-D-ribosyl)imidazole + H(+) = 5-amino-1-(5-phospho-D-ribosyl)imidazole-4-carboxylate [RHEA:13193]

Sub-pathway: 5-amino-1-(5-phospho-D-ribosyl)imidazole-4-carboxamide from 5-amino-1-(5-phospho-D-ribosyl)imidazole-4-carboxylate
Step 1 of 2: phosphoribosylaminoimidazolesuccinocarboxamide synthase (EC 6.3.2.6). Genes: purC (SAMN04489707_100259, A0A1I7FH33)
  5-amino-1-(5-phospho-D-ribosyl)imidazole-4-carboxylate + L-aspartate + ATP = (2S)-2-[5-amino-1-(5-phospho-beta-D-ribosyl)imidazole-4-carboxamido]succinate + ADP + phosphate + 2 H(+) [RHEA:22628]
Step 2 of 2: adenylosuccinate lyase (EC 4.3.2.2). Genes: SAMN04489707_1002129 (A0A1I7FKU8)
  N(6)-(1,2-dicarboxyethyl)-AMP = fumarate + AMP [RHEA:16853]
  (2S)-2-[5-amino-1-(5-phospho-beta-D-ribosyl)imidazole-4-carboxamido]succinate = 5-amino-1-(5-phospho-beta-D-ribosyl)imidazole-4-carboxamide + fumarate [RHEA:23920]

Sub-pathway: formate from 10-formyl-5,6,7,8-tetrahydrofolate
Step 1 of 1: formyltetrahydrofolate deformylase (EC 3.5.1.10). Genes: purU (SAMN04489707_101335, A0A1I7HYQ4)
  (6R)-10-formyltetrahydrofolate + H2O = (6S)-5,6,7,8-tetrahydrofolate + formate + H(+) [RHEA:19833]
